Peptidoglycan biosynthesis in Aedoeadaptatus coxii
Subsystem of 755172.32 (emmamglass/ProbioticsAndWomensHealth), a genome-scale metabolic model of Aedoeadaptatus coxii. It holds 6 reactions and 8 genes.
The model file names no subsystems; reactions are grouped by the subsystem or pathway that their identifiers have in BiGG, VMH, KEGG or MetaCyc, so a group may be only a fragment of its pathway.
Identifiers like piv:NCTC13079_01213 are KEGG genes, often of other species, which seem to stand in for this genome's matching genes.

- Bactoprenyl diphosphate + H2O → Phosphate + 2 H+ + Undecaprenylphosphate in the cytosol. Undecaprenyl-diphosphate phosphohydrolase (EC 3.6.1.27), encoded by piv:NCTC13079_01213 or piv:NCTC13079_00494.
- Undecaprenylphosphate + UDPMurAc(oyl-L-Ala-D-gamma-Glu-L-Lys-D-Ala-D-Ala) ⇌ MurAc(oyl-L-Ala-D-gamma-Glu-L-Lys-D-Ala-D-Ala)-diphospho- undecaprenol + UMP in the cytosol. Udpmurac(Oyl-L-Ala-D-Gamma-Glu-L-Lys-D-Ala-D-Ala):Undecaprenyl-Phosphate Phospho-N-Acetylmuramoyl-Pentapeptide-Transferase (EC 2.7.8.13), encoded by piv:NCTC13079_00932.
- UDP-N-acetylmuramoyl-L-alanyl-D-glutamyl-6-carboxy-L-lysyl-D-alanyl- D-alanine + Undecaprenylphosphate ⇌ Undecaprenyl-diphospho-N-acetylmuramoyl-L-alanyl-D-glutamyl-meso-2-6-diaminopimeloyl-D-alanyl-D-alanine + UMP in the cytosol. Udp-N-Acetylmuramoyl-L-Alanyl-Gamma-D-Glutamyl-Meso-2,6-Diaminopimeloyl-D-Alanyl-D-Alanine:Undecaprenyl-Phosphate Phospho-N-Acetylmuramoyl-Pentapeptide-Transferase (EC 2.7.8.13), encoded by piv:NCTC13079_00932.
- Undecaprenyl-diphospho-N-acetylmuramoyl-L-alanyl-D-glutamyl-meso-2-6-diaminopimeloyl-D-alanyl-D-alanine + UDP-N-acetylglucosamine ⇌ Undecaprenyl-diphospho-N-acetylmuramoyl--N-acetylglucosamine-L-ala-D-glu-meso-2-6-diaminopimeloyl-D-ala-D-ala + UDP in the cytosol. Udp-N-Acetyl-D-Glucosamine:Undecaprenyl-Diphospho-N-Acetylmuramoyl-L-Alanyl-Gamma-D-Glutamyl-Meso-2,6-Diaminopimeloyl-D-Alanyl-D-Alanine 4-Beta-N-Acetylglucosaminlytransferase (EC 2.4.1.227), encoded by lxy:O159_16300 or piv:NCTC13079_00929.
- UDP-N-acetylglucosamine + MurAc(oyl-L-Ala-D-gamma-Glu-L-Lys-D-Ala-D-Ala)-diphospho- undecaprenol ⇌ Undecaprenyl-diphospho-N-acetylmuramoyl-(N-acetylglucosamine)-L-alanyl-gamma-D-glutamyl-L-lysyl-D-alanyl-D-alanine + UDP in the cytosol. Udp-N-Acetyl-D-Glucosamine:N-Acetyl-Alpha-D-Muramyl(Oyl-L-Ala-Gamma-D-Glu-L-Lys-D-Ala-D-Ala)-Diphosphoundecaprenol 4-Beta-N-Acetylglucosaminlytransferase (EC 2.4.1.227), encoded by lxy:O159_16300 or piv:NCTC13079_00929.
- UDP-N-acetylmuramoyl-L-alanyl-D-glutamyl-L-lysine + ATP + Ala-Ala ⇌ UDP-N-acetylmuramoyl-L-alanyl-D-glutamyl-L-lysyl-D-alanyl-D-alanine + ADP + Phosphate + H+ in the cytosol. Udp-N-Acetylmuramoyl-L-Alanyl-D-Glutamyl-L-Lysine:Alanyl-D-Alanine Ligase (Adp-Forming) (EC 6.3.2.10), encoded by hmo:HM1_1592 or slac:SKTS_14590 or piv:NCTC13079_01260.

Genes: piv:NCTC13079_00932, piv:NCTC13079_01213, piv:NCTC13079_00494, lxy:O159_16300, piv:NCTC13079_00929, hmo:HM1_1592, slac:SKTS_14590, piv:NCTC13079_01260